Organism: Brumicola pallidula DSM 14239 = ACAM 615. Proteins placed by automatic annotation (unreviewed entries).

Member: long-chain-acyl-CoA dehydrogenase (EC 1.3.8.8); medium-chain acyl-CoA dehydrogenase (EC 1.3.8.7). Genes: fadE (GPAL_2891, K6ZH96), fadE (GPAL_2503, K7A1I4)
  a long-chain 2,3-saturated fatty acyl-CoA + oxidized [electron-transfer flavoprotein] + H(+) = a long-chain (2E)-enoyl-CoA + reduced [electron-transfer flavoprotein] [RHEA:17721]
  a medium-chain 2,3-saturated fatty acyl-CoA + oxidized [electron-transfer flavoprotein] + H(+) = a medium-chain (2E)-enoyl-CoA + reduced [electron-transfer flavoprotein] [RHEA:14477]
Member: acetyl-CoA C-acyltransferase (EC 2.3.1.16). Genes: fadI (GPAL_1580, K6Y6N1), fadA (GPAL_1104, K6ZGC9)
  an acyl-CoA + acetyl-CoA = a 3-oxoacyl-CoA + CoA [RHEA:21564]
Member: 3-hydroxyacyl-CoA dehydrogenase (EC 1.1.1.35). Genes: fadB (GPAL_1103, K6ZCA4), fadN (GPAL_2560, K6ZGE4), fadJ (GPAL_1579, K6ZHS2)
  a (3S)-3-hydroxyacyl-CoA + NAD(+) = a 3-oxoacyl-CoA + NADH + H(+) [RHEA:22432]
Other members. Genes: paaG (GPAL_3136, K6ZI11)

Pathway: fatty acid beta-oxidation (lipid metabolism) in Brumicola pallidula DSM 14239 = ACAM 615.
